UMP biosynthesis via salvage pathway in Acetanaerobacterium elongatum

Class: Pyrimidine metabolism. Proteins placed by automatic annotation (unreviewed entries).

Sub-pathway: uracil from uridine (phosphorylase route)
Step 1 of 1: uridine phosphorylase (EC 2.4.2.3); pyrimidine-nucleoside phosphorylase (EC 2.4.2.2). Genes: SAMN05192585_12532 (A0A1H0CWZ8)
  uridine + phosphate = alpha-D-ribose 1-phosphate + uracil [RHEA:24388]

Sub-pathway: UMP from uracil
Step 1 of 1: uracil phosphoribosyltransferase (EC 2.4.2.9). Genes: upp (SAMN05192585_10557, A0A1G9W6Z9)
  UMP + diphosphate = 5-phospho-alpha-D-ribose 1-diphosphate + uracil [RHEA:13017]
